Nucleotide excision repair - Paraburkholderia graminis
KEGG pathway pgp03420
Organism: Paraburkholderia graminis (Prokaryotes > Bacteria > Betaproteobacteria > Paraburkholderia)
Projected from a reference pathway through KEGG orthologs, so not all of it need apply to this organism.
Class: Genetic Information Processing > Replication and repair

[Genes]
mfd (CUJ91_08330): transcription-repair coupling factor [K03723; EC 5.6.2.4]
CUJ91_02000: excinuclease ABC subunit UvrA [K03701]
uvrA (CUJ91_06410): excinuclease ABC subunit A [K03701]
CUJ91_06170: excinuclease ABC subunit UvrB [K03702]
CUJ91_12890: excinuclease ABC subunit C [K03703]
CUJ91_12430: DNA helicase II [K03657; EC 5.6.2.4]
CUJ91_13155: ATP-dependent DNA helicase [K03657; EC 5.6.2.4]
CUJ91_31005: DNA polymerase I [K02335; EC 2.7.7.7]
ligA (CUJ91_10285): DNA ligase [K01972; EC 6.5.1.2]
CUJ91_22805: ATP-dependent DNA helicase [K10844; EC 5.6.2.3]
